A KEGG organism pathway
Organism: Caminicella sporogenes (Prokaryotes > Bacteria > Clostridia > Caminicella)
The steps and any description are KEGG's general ones. This genome's genes are matched to them by orthology.

[Reaction sequence 1 (genes listed for only part of it)]
(1) D-Glyceraldehyde 3-phosphate + Pyruvate <=> 1-Deoxy-D-xylulose 5-phosphate. Pyruvate + D-Glyceraldehyde 3-phosphate <=> 1-Deoxy-D-xylulose 5-phosphate + CO2 (R05636, EC 2.2.1.7). Catalysed by 1-deoxy-D-xylulose-5-phosphate synthase: dxs (QNI18_09790).
(2) 1-Deoxy-D-xylulose 5-phosphate => 2-C-Methyl-D-erythritol 4-phosphate. 2-C-Methyl-D-erythritol 4-phosphate + NADP+ <=> 1-Deoxy-D-xylulose 5-phosphate + NADPH + H+ (R05688, EC 1.1.1.267). Catalysed by 1-deoxy-D-xylulose-5-phosphate reductoisomerase: QNI18_10465.
(3) 2-C-Methyl-D-erythritol 4-phosphate => 4-(Cytidine 5'-diphospho)-2-C-methyl-D-erythritol. 2-C-Methyl-D-erythritol 4-phosphate + CTP <=> 4-(Cytidine 5'-diphospho)-2-C-methyl-D-erythritol + Diphosphate (R05633, EC 2.7.7.60). Catalysed by 2-C-methyl-D-erythritol 4-phosphate cytidylyltransferase: ispD (QNI18_03125).
(4) 4-(Cytidine 5'-diphospho)-2-C-methyl-D-erythritol => 2-Phospho-4-(cytidine 5'-diphospho)-2-C-methyl-D-erythritol. 4-(Cytidine 5'-diphospho)-2-C-methyl-D-erythritol + ATP <=> 2-Phospho-4-(cytidine 5'-diphospho)-2-C-methyl-D-erythritol + ADP (R05634, EC 2.7.1.148). Catalysed by 4-diphosphocytidyl-2-C-methyl-D-erythritol kinase: ispE (QNI18_05385).
(5) 2-Phospho-4-(cytidine 5'-diphospho)-2-C-methyl-D-erythritol => 2-C-Methyl-D-erythritol 2,4-cyclodiphosphate. 2-Phospho-4-(cytidine 5'-diphospho)-2-C-methyl-D-erythritol <=> 2-C-Methyl-D-erythritol 2,4-cyclodiphosphate + CMP (R05637, EC 4.6.1.12). Catalysed by 2-C-methyl-D-erythritol 2,4-cyclodiphosphate synthase: ispF (QNI18_03120).
(6) 2-C-Methyl-D-erythritol 2,4-cyclodiphosphate => 1-Hydroxy-2-methyl-2-butenyl 4-diphosphate. 2-C-Methyl-D-erythritol 2,4-cyclodiphosphate + 2 Reduced ferredoxin <=> 1-Hydroxy-2-methyl-2-butenyl 4-diphosphate + H2O + 2 Oxidized ferredoxin (R08689, EC 1.17.7.1). Catalysed by (E)-4-hydroxy-3-methylbut-2-enyl-diphosphate synthase: ispG (QNI18_10475). Alternatively: 1-Hydroxy-2-methyl-2-butenyl 4-diphosphate + H2O + Oxidized flavodoxin <=> 2-C-Methyl-D-erythritol 2,4-cyclodiphosphate + Reduced flavodoxin (R10859, EC 1.17.7.3). Catalysed by (E)-4-hydroxy-3-methylbut-2-enyl-diphosphate synthase: ispG.
(7) 1-Hydroxy-2-methyl-2-butenyl 4-diphosphate => Isopentenyl diphosphate. 1-Hydroxy-2-methyl-2-butenyl 4-diphosphate + 2 Reduced ferredoxin + 2 H+ <=> Isopentenyl diphosphate + 2 Oxidized ferredoxin + H2O (R05884, EC 1.17.7.4). Catalysed by 4-hydroxy-3-methylbut-2-en-1-yl diphosphate reductase: QNI18_10685.
(8) Isopentenyl diphosphate <=> Dimethylallyl diphosphate. Reaction R01123. No gene is listed for this step.

[Reaction sequence 2]
(1) Dimethylallyl diphosphate + Isopentenyl diphosphate => Geranyl diphosphate. Dimethylallyl diphosphate + Isopentenyl diphosphate <=> Diphosphate + Geranyl diphosphate (R01658, EC 2.5.1.1). Catalysed by geranylgeranyl diphosphate synthase, type II: QNI18_09775.
(2) Geranyl diphosphate + Isopentenyl diphosphate => trans,trans-Farnesyl diphosphate. Geranyl diphosphate + Isopentenyl diphosphate <=> Diphosphate + trans,trans-Farnesyl diphosphate (R02003, EC 2.5.1.10). Catalysed by geranylgeranyl diphosphate synthase, type II: QNI18_09775.
(3) trans,trans-Farnesyl diphosphate + Isopentenyl diphosphate => Geranylgeranyl diphosphate. trans,trans-Farnesyl diphosphate + Isopentenyl diphosphate <=> Diphosphate + Geranylgeranyl diphosphate (R02061, EC 2.5.1.29). Catalysed by geranylgeranyl diphosphate synthase, type II: QNI18_09775.

[Further reactions]
- Acetyl-CoA <=> Acetoacetyl-CoA. 2 Acetyl-CoA <=> CoA + Acetoacetyl-CoA (R00238, EC 2.3.1.9). Catalysed by acetyl-CoA C-acetyltransferase: QNI18_01010.
- 1-Hydroxy-2-methyl-2-butenyl 4-diphosphate => Dimethylallyl diphosphate. Dimethylallyl diphosphate + 2 Oxidized ferredoxin + H2O <=> 1-Hydroxy-2-methyl-2-butenyl 4-diphosphate + 2 Reduced ferredoxin + 2 H+ (R08210, EC 1.17.7.4). Catalysed by 4-hydroxy-3-methylbut-2-en-1-yl diphosphate reductase: QNI18_10685.
- trans,trans-Farnesyl diphosphate => di-trans,poly-cis-Undecaprenyl diphosphate. trans,trans-Farnesyl diphosphate + 8 Isopentenyl diphosphate <=> di-trans,poly-cis-Undecaprenyl diphosphate + 8 Diphosphate (R06447, EC 2.5.1.31). Catalysed by undecaprenyl diphosphate synthase: QNI18_10455, uppS (QNI18_11610).

The pathway described above: Terpenoid backbone biosynthesis - Caminicella sporogenes
KEGG pathway cspo00900
Class: Metabolism > Metabolism of terpenoids and polyketides
